Polypeptide chain elongation in Permianibacter aggregans

Class: Protein biosynthesis. Proteins placed by automatic annotation (unreviewed entries).

Other members. Genes: efp (EV696_11311, A0A4R6UHX1)
